D-ribose degradation in Phytophthora sojae strain P6497

Class: Carbohydrate metabolism. Proteins placed by automatic annotation (unreviewed entries).

Sub-pathway: D-ribose 5-phosphate from beta-D-ribopyranose
Step 2 of 2: ribokinase (EC 2.7.1.15). Genes: PHYSODRAFT_551144 (G5AEQ6)
  D-ribose + ATP = D-ribose 5-phosphate + ADP + H(+) [RHEA:13697]
